MapMan bin: Multi-process regulation > phosphatidylinositol and inositol phosphate system > degradation > 5-phosphatase activities
Species: Erigeron canadensis
Database: MapMan bin assignment (PLAZA 5.0)
Identifier: 27.5.2.4
Parent bin: Multi-process regulation > phosphatidylinositol and inositol phosphate system > degradation
Child terms with annotated genes: Multi-process regulation > phosphatidylinositol and inositol phosphate system > degradation > 5-phosphatase activities > type-I inositol-polyphosphate 5-phosphatase (17); Multi-process regulation > phosphatidylinositol and inositol phosphate system > degradation > 5-phosphatase activities > type-II inositol-polyphosphate 5-phosphatase (2)

Multi-process regulation > phosphatidylinositol and inositol phosphate system > degradation > 5-phosphatase activities > type-I inositol-polyphosphate 5-phosphatase (17):
ECA236G0132, ECA238G3226, ECA238G1255, ECA248G0045, ECA247G0671, ECA234G2996, ECA238G0025, ECA238G4781, ECA233G5577, ECA234G1857, ECA236G1457, ECA232G0559, ECA240G2994, ECA246G0421, ECA246G4754, ECA233G2306, ECA232G0709

Multi-process regulation > phosphatidylinositol and inositol phosphate system > degradation > 5-phosphatase activities > type-II inositol-polyphosphate 5-phosphatase (2):
- ECA238G0531
- ECA248G3753
